A KEGG organism pathway
Organism: Limosilactobacillus panis (Prokaryotes > Bacteria > Bacilli > Limosilactobacillus)
Genes are placed on KEGG's reference pathway by orthology. The organism may not use every step.

Reaction sequence 1
Step 1: 5-Phospho-alpha-D-ribose 1-diphosphate + L-Glutamine => 5-Phosphoribosylamine. 5-Phosphoribosylamine + Diphosphate + L-Glutamate <=> L-Glutamine + 5-Phospho-alpha-D-ribose 1-diphosphate + H2O (R01072, EC 2.4.2.14). Catalysed by amidophosphoribosyltransferase: purF (KZE55_01040).
Step 2: 5-Phosphoribosylamine => 5'-Phosphoribosylglycinamide. ATP + 5-Phosphoribosylamine + Glycine <=> ADP + Orthophosphate + 5'-Phosphoribosylglycinamide (R04144, EC 6.3.4.13). Catalysed by phosphoribosylamine---glycine ligase: purD (KZE55_01060).
Step 3: 5'-Phosphoribosylglycinamide => 5'-Phosphoribosyl-N-formylglycinamide. 10-Formyltetrahydrofolate + 5'-Phosphoribosylglycinamide <=> Tetrahydrofolate + 5'-Phosphoribosyl-N-formylglycinamide (R04325, EC 2.1.2.2). Catalysed by phosphoribosylglycinamide formyltransferase 1: purN (KZE55_01050).
Step 4: 5'-Phosphoribosyl-N-formylglycinamide => 2-(Formamido)-N1-(5'-phosphoribosyl)acetamidine. ATP + 5'-Phosphoribosyl-N-formylglycinamide + L-Glutamine + H2O <=> ADP + Orthophosphate + 2-(Formamido)-N1-(5'-phosphoribosyl)acetamidine + L-Glutamate (R04463, EC 6.3.5.3). Catalysed by phosphoribosylformylglycinamidine synthase subunit PurS: purS (KZE55_01025); phosphoribosylformylglycinamidine synthase subunit PurQ / glutaminase: purQ (KZE55_01030); phosphoribosylformylglycinamidine synthase subunit PurL: purL (KZE55_01035).
Step 5: 2-(Formamido)-N1-(5'-phosphoribosyl)acetamidine => Aminoimidazole ribotide. ATP + 2-(Formamido)-N1-(5'-phosphoribosyl)acetamidine <=> ADP + Orthophosphate + Aminoimidazole ribotide (R04208, EC 6.3.3.1). Catalysed by phosphoribosylformylglycinamidine cyclo-ligase: purM (KZE55_01045).
Step 6: Aminoimidazole ribotide => 5-Carboxyamino-1-(5-phospho-D-ribosyl)imidazole. ATP + Aminoimidazole ribotide + HCO3- <=> ADP + Orthophosphate + 5-Carboxyamino-1-(5-phospho-D-ribosyl)imidazole (R07404, EC 6.3.4.18). Catalysed by 5-(carboxyamino)imidazole ribonucleotide synthase: KZE55_07560, purK (KZE55_00985).
Step 7: 5-Carboxyamino-1-(5-phospho-D-ribosyl)imidazole <=> 1-(5-Phospho-D-ribosyl)-5-amino-4-imidazolecarboxylate (R07405, EC 5.4.99.18). Catalysed by 5-(carboxyamino)imidazole ribonucleotide mutase: purE (KZE55_00980).
Step 8: 1-(5-Phospho-D-ribosyl)-5-amino-4-imidazolecarboxylate <=> 1-(5'-Phosphoribosyl)-5-amino-4-(N-succinocarboxamide)-imidazole. ATP + 1-(5-Phospho-D-ribosyl)-5-amino-4-imidazolecarboxylate + L-Aspartate <=> ADP + Orthophosphate + 1-(5'-Phosphoribosyl)-5-amino-4-(N-succinocarboxamide)-imidazole (R04591, EC 6.3.2.6). Catalysed by phosphoribosylaminoimidazole-succinocarboxamide synthase: KZE55_01020.
Step 9: 1-(5'-Phosphoribosyl)-5-amino-4-(N-succinocarboxamide)-imidazole <=> 1-(5'-Phosphoribosyl)-5-amino-4-imidazolecarboxamide. 1-(5'-Phosphoribosyl)-5-amino-4-(N-succinocarboxamide)-imidazole <=> Fumarate + 1-(5'-Phosphoribosyl)-5-amino-4-imidazolecarboxamide (R04559, EC 4.3.2.2). Catalysed by adenylosuccinate lyase: purB (KZE55_00990).
Step 10: 1-(5'-Phosphoribosyl)-5-amino-4-imidazolecarboxamide => 1-(5'-Phosphoribosyl)-5-formamido-4-imidazolecarboxamide. 10-Formyltetrahydrofolate + 1-(5'-Phosphoribosyl)-5-amino-4-imidazolecarboxamide <=> Tetrahydrofolate + 1-(5'-Phosphoribosyl)-5-formamido-4-imidazolecarboxamide (R04560, EC 2.1.2.3). Catalysed by phosphoribosylaminoimidazolecarboxamide formyltransferase / IMP cyclohydrolase: purH (KZE55_01055).
Step 11: 1-(5'-Phosphoribosyl)-5-formamido-4-imidazolecarboxamide <=> IMP. IMP + H2O <=> 1-(5'-Phosphoribosyl)-5-formamido-4-imidazolecarboxamide (R01127, EC 3.5.4.10). Catalysed by phosphoribosylaminoimidazolecarboxamide formyltransferase / IMP cyclohydrolase: purH.

Reaction sequence 2
Step 1: IMP => Xanthosine 5'-phosphate. IMP + NAD+ + H2O <=> Xanthosine 5'-phosphate + NADH + H+ (R01130, EC 1.1.1.205). Catalysed by IMP dehydrogenase: KZE55_00845.
Step 2: Xanthosine 5'-phosphate => GMP. ATP + Xanthosine 5'-phosphate + Ammonia <=> AMP + Diphosphate + GMP (R01230, EC 6.3.5.2). Catalysed by GMP synthase (glutamine-hydrolysing): guaA (KZE55_08460). Alternatively: ATP + Xanthosine 5'-phosphate + L-Glutamine + H2O <=> AMP + Diphosphate + GMP + L-Glutamate (R01231, EC 6.3.5.2). Catalysed by GMP synthase (glutamine-hydrolysing): guaA.
Step 3: GMP <=> GDP. ATP + GMP <=> ADP + GDP (R00332, EC 2.7.4.8). Catalysed by guanylate kinase: gmk (KZE55_06425), KZE55_08660.
Step 4: GDP <=> GTP. ATP + GDP <=> ADP + GTP (R00330, EC 2.7.4.6). Catalysed by nucleoside-diphosphate kinase: ndk (KZE55_01695).

Reaction sequence 3
Step 1: IMP => N6-(1,2-Dicarboxyethyl)-AMP. GTP + IMP + L-Aspartate <=> GDP + Orthophosphate + N6-(1,2-Dicarboxyethyl)-AMP (R01135, EC 6.3.4.4). Catalysed by adenylosuccinate synthase: KZE55_00685.
Step 2: N6-(1,2-Dicarboxyethyl)-AMP => AMP. N6-(1,2-Dicarboxyethyl)-AMP <=> Fumarate + AMP (R01083, EC 4.3.2.2). Catalysed by adenylosuccinate lyase: purB.
Step 3: AMP <=> ADP. ATP + AMP <=> 2 ADP (R00127, EC 2.7.4.3). Catalysed by adenylate kinase: KZE55_07650.
Step 4: ADP <=> ATP. ATP + NDP <=> ADP + Nucleoside triphosphate (R00331, EC 2.7.4.6). Catalysed by nucleoside-diphosphate kinase: ndk.

Reaction sequence 4
Step 1: ADP => dADP. dADP + Thioredoxin disulfide + H2O <=> Thioredoxin + ADP (R02017, EC 1.17.4.1). Catalysed by ribonucleoside-diphosphate reductase alpha chain: nrdE (KZE55_02540); ribonucleoside-diphosphate reductase beta chain: nrdF (KZE55_02535).
Step 2: dADP <=> dATP. ATP + dADP <=> ADP + dATP (R01137, EC 2.7.4.6). Catalysed by nucleoside-diphosphate kinase: ndk.
Step 3: New starting compound: GDP => dGDP. dGDP + Thioredoxin disulfide + H2O <=> GDP + Thioredoxin (R02019, EC 1.17.4.1). Catalysed by ribonucleoside-diphosphate reductase alpha chain: nrdE; ribonucleoside-diphosphate reductase beta chain: nrdF.
Step 4: dGDP <=> dGTP. ATP + dGDP <=> ADP + dGTP (R01857, EC 2.7.4.6). Catalysed by nucleoside-diphosphate kinase: ndk.
Step 5: New starting compound: CDP => dCDP. dCDP + Thioredoxin disulfide + H2O <=> Thioredoxin + CDP (R02024, EC 1.17.4.1). Catalysed by ribonucleoside-diphosphate reductase alpha chain: nrdE; ribonucleoside-diphosphate reductase beta chain: nrdF.
Step 6: dCDP => dCTP. ATP + dCDP <=> ADP + dCTP (R02326, EC 2.7.4.6). Catalysed by nucleoside-diphosphate kinase: ndk.
Step 7: New starting compound: UDP => dUDP. dUDP + Thioredoxin disulfide + H2O <=> Thioredoxin + UDP (R02018, EC 1.17.4.1). Catalysed by ribonucleoside-diphosphate reductase alpha chain: nrdE; ribonucleoside-diphosphate reductase beta chain: nrdF.
Step 8: dUDP => dUTP. ATP + dUDP <=> ADP + dUTP (R02331, EC 2.7.4.6). Catalysed by nucleoside-diphosphate kinase: ndk.

Reaction sequence 5 (genes listed for only part of it)
Step 1: GMP => Guanosine. Reaction R01227. No gene is listed for this step.
Step 2: Guanosine <=> Guanine. Guanosine + Orthophosphate <=> Guanine + alpha-D-Ribose 1-phosphate (R02147, EC 2.4.2.1). Catalysed by purine-nucleoside phosphorylase: deoD (KZE55_00835).
Step 3: Guanine => Xanthine. Guanine + H2O <=> Xanthine + Ammonia (R01676, EC 3.5.4.3). Catalysed by guanine deaminase: guaD (KZE55_05715).
Step 4: Xanthine => Urate. Reaction R02103 or R02107. No gene is listed for this step.

Further reactions
* Inosine <=> Hypoxanthine. Inosine + Orthophosphate <=> Hypoxanthine + alpha-D-Ribose 1-phosphate (R01863, EC 2.4.2.1). Catalysed by purine-nucleoside phosphorylase: deoD.
* D-Ribose 5-phosphate => 5-Phospho-alpha-D-ribose 1-diphosphate. ATP + D-Ribose 5-phosphate <=> AMP + 5-Phospho-alpha-D-ribose 1-diphosphate (R01049, EC 2.7.6.1). Catalysed by ribose-phosphate pyrophosphokinase: KZE55_01885, KZE55_04125.
* 1-(5'-Phosphoribosyl)-5-amino-4-imidazolecarboxamide <=> 5-Amino-4-imidazolecarboxyamide. 1-(5'-Phosphoribosyl)-5-amino-4-imidazolecarboxamide + Diphosphate <=> 5-Amino-4-imidazolecarboxyamide + 5-Phospho-alpha-D-ribose 1-diphosphate (R04378, EC 2.4.2.7). Catalysed by adenine phosphoribosyltransferase: KZE55_04355.
* Hypoxanthine => IMP. IMP + Diphosphate <=> Hypoxanthine + 5-Phospho-alpha-D-ribose 1-diphosphate (R01132, EC 2.4.2.8). Catalysed by hypoxanthine phosphoribosyltransferase: hpt (KZE55_02115), hpt (KZE55_09610).
* Adenine <=> Deoxyadenosine. Deoxyadenosine + Orthophosphate <=> Adenine + 2-Deoxy-D-ribose 1-phosphate (R02557, EC 2.4.2.1). Catalysed by purine-nucleoside phosphorylase: deoD.
* dAMP <=> dADP. ATP + dAMP <=> ADP + dADP (R01547, EC 2.7.4.3). Catalysed by adenylate kinase: KZE55_07650.
* Deoxyinosine <=> Hypoxanthine. Deoxyinosine + Orthophosphate <=> Hypoxanthine + 2-Deoxy-D-ribose 1-phosphate (R02748, EC 2.4.2.1). Catalysed by purine-nucleoside phosphorylase: deoD.
* AMP <=> Adenine. AMP + Diphosphate <=> Adenine + 5-Phospho-alpha-D-ribose 1-diphosphate (R00190, EC 2.4.2.7). Catalysed by adenine phosphoribosyltransferase: KZE55_04355.
* Adenosine <=> Adenine. Adenosine + Orthophosphate <=> Adenine + alpha-D-Ribose 1-phosphate (R01561, EC 2.4.2.1). Catalysed by purine-nucleoside phosphorylase: deoD.
* Xanthine => Xanthosine 5'-phosphate. Xanthosine 5'-phosphate + Diphosphate <=> Xanthine + 5-Phospho-alpha-D-ribose 1-diphosphate (R02142, EC 2.4.2.22, 2.4.2.8). Catalysed by hypoxanthine phosphoribosyltransferase: hpt; xanthine phosphoribosyltransferase: KZE55_07565.
* Xanthosine <=> Xanthine. Xanthosine + Orthophosphate <=> Xanthine + alpha-D-Ribose 1-phosphate (R02297, EC 2.4.2.1). Catalysed by purine-nucleoside phosphorylase: deoD.
* P1,P4-Bis(5'-adenosyl)tetraphosphate => ATP. P1,P4-Bis(5'-adenosyl)tetraphosphate + H2O <=> ATP + AMP (R00184, EC 3.6.1.17). Catalysed by bis(5'-nucleosidyl)-tetraphosphatase: KZE55_08665.
* ATP => dATP. ATP + Formate <=> dATP + CO2 + H2O (R11634, EC 1.1.98.6). Catalysed by ribonucleoside-triphosphate reductase (formate): nrdD (KZE55_07095).
* GMP => IMP. IMP + Ammonia + NADP+ <=> GMP + NADPH + H+ (R01134, EC 1.7.1.7). Catalysed by GMP reductase: KZE55_00680.
* Guanine => GMP. GMP + Diphosphate <=> Guanine + 5-Phospho-alpha-D-ribose 1-diphosphate (R01229, EC 2.4.2.22, 2.4.2.8). Catalysed by hypoxanthine phosphoribosyltransferase: hpt; xanthine phosphoribosyltransferase: KZE55_07565.
* dGTP => dGMP. dGTP + H2O <=> dGMP + Diphosphate (R01855, EC 3.6.1.-). Catalysed by XTP/dITP diphosphohydrolase: KZE55_03695.
* dGMP <=> dGDP. ATP + dGMP <=> ADP + dGDP (R02090, EC 2.7.4.8). Catalysed by guanylate kinase: gmk, KZE55_08660.
* N6-Succino-2-amino-2'-deoxyadenylate => dZMP. N6-Succino-2-amino-2'-deoxyadenylate <=> dZMP + Fumarate (R12851, EC 4.3.2.2). Catalysed by adenylosuccinate lyase: purB.
* dZMP => dZDP. dZMP + ATP <=> dZDP + ADP (R12852, EC 2.7.4.8). Catalysed by guanylate kinase: gmk, KZE55_08660.
* dZDP => dZTP. dZDP + ATP <=> dZTP + ADP (R12853, EC 2.7.4.6). Catalysed by nucleoside-diphosphate kinase: ndk.
* Deoxyguanosine <=> Guanine. Deoxyguanosine + Orthophosphate <=> Guanine + 2-Deoxy-D-ribose 1-phosphate (R01969, EC 2.4.2.1). Catalysed by purine-nucleoside phosphorylase: deoD.
* GTP => Guanosine 3'-diphosphate 5'-triphosphate. ATP + GTP <=> AMP + Guanosine 3'-diphosphate 5'-triphosphate (R00429, EC 2.7.6.5). Catalysed by GTP diphosphokinase / guanosine-3',5'-bis(diphosphate) 3'-diphosphatase: KZE55_04865; GTP pyrophosphokinase: KZE55_03945.
* Guanosine 3'-diphosphate 5'-triphosphate <=> Guanosine 3',5'-bis(diphosphate). Guanosine 3'-diphosphate 5'-triphosphate + H2O <=> Guanosine 3',5'-bis(diphosphate) + Orthophosphate (R03409, EC 3.6.1.11, 3.6.1.40). Catalysed by exopolyphosphatase / guanosine-5'-triphosphate,3'-diphosphate pyrophosphatase: KZE55_01745, KZE55_02610, KZE55_02620.
* Guanosine 3',5'-bis(diphosphate) <=> GDP. Guanosine 3',5'-bis(diphosphate) + H2O <=> GDP + Diphosphate (R00336, EC 3.1.7.2). Catalysed by GTP diphosphokinase / guanosine-3',5'-bis(diphosphate) 3'-diphosphatase: KZE55_04865.
* GTP => P1,P4-Bis(5'-guanosyl) tetraphosphate. P1,P4-Bis(5'-guanosyl) tetraphosphate + H2O <=> GTP + GMP (R01232, EC 3.6.1.17). Catalysed by bis(5'-nucleosidyl)-tetraphosphatase: KZE55_08665.
* GTP => dGTP. GTP + Formate <=> dGTP + CO2 + H2O (R11633, EC 1.1.98.6). Catalysed by ribonucleoside-triphosphate reductase (formate): nrdD.
* IDP <=> ITP. ATP + IDP <=> ADP + ITP (R00722, EC 2.7.4.6). Catalysed by nucleoside-diphosphate kinase: ndk.
* ITP => IMP. ITP + H2O <=> IMP + Diphosphate (R00720, EC 3.6.1.66). Catalysed by XTP/dITP diphosphohydrolase: KZE55_03695.
* ADP-ribose => D-Ribose 5-phosphate. ADP-ribose + H2O <=> AMP + D-Ribose 5-phosphate (R01054, EC 3.6.1.13, 3.6.1.-). Catalysed by ADP-ribose diphosphatase: KZE55_04080.
* alpha-D-Ribose 1-phosphate <=> D-Ribose 5-phosphate (R01057, EC 5.4.2.2, 5.4.2.7). Catalysed by phosphoglucomutase: KZE55_02755; phosphopentomutase: KZE55_01530, KZE55_00825.
* P1,P4-Bis(5'-xanthosyl) tetraphosphate => XTP. P1,P4-Bis(5'-xanthosyl) tetraphosphate + H2O <=> XTP + Xanthosine 5'-phosphate (R02805, EC 3.6.1.17). Catalysed by bis(5'-nucleosidyl)-tetraphosphatase: KZE55_08665.
* XTP => Xanthosine 5'-phosphate. XTP + H2O <=> Xanthosine 5'-phosphate + Diphosphate (R02720, EC 3.6.1.66). Catalysed by XTP/dITP diphosphohydrolase: KZE55_03695.
* dIDP <=> dITP. ATP + dIDP <=> ADP + dITP (R03530, EC 2.7.4.6). Catalysed by nucleoside-diphosphate kinase: ndk.
* dITP => 2'-Deoxyinosine 5'-phosphate. dITP + H2O <=> 2'-Deoxyinosine 5'-phosphate + Diphosphate (R03531, EC 3.6.1.66). Catalysed by XTP/dITP diphosphohydrolase: KZE55_03695.

The pathway described above: Purine metabolism - Limosilactobacillus panis
KEGG pathway lpas00230
Class: Metabolism > Nucleotide metabolism

Modules complete in this genome
* De novo purine biosynthesis, PRPP + glutamine => IMP (M00048)
* Adenine ribonucleotide biosynthesis, IMP => ADP,ATP (M00049)
* Guanine ribonucleotide biosynthesis, IMP => GDP,GTP (M00050)
* Deoxyribonucleotide biosynthesis, ADP/GDP/CDP/UDP => dATP/dGTP/dCTP/dUTP (M00053)
* PRPP biosynthesis, ribose-5P => PRPP (M00005)
